Triacylglycerol biosynthesis in Zygosaccharomyces mellis

Class: Glycerolipid metabolism. Proteins placed by automatic annotation (unreviewed entries).

Member: diacylglycerol O-acyltransferase (EC 2.3.1.20). Genes: DGA1 (ZYGM_002253, A0A4C2EE99)
  an acyl-CoA + a 1,2-diacyl-sn-glycerol = a triacyl-sn-glycerol + CoA [RHEA:10868]
